# Folate transport and metabolism - Janthinobacterium agaricidamnosum
KEGG pathway jag04981
Organism: Janthinobacterium agaricidamnosum (Prokaryotes > Bacteria > Betaproteobacteria > Janthinobacterium)
Projected from a reference pathway through KEGG orthologs, so not all of it need apply to this organism.
Class: Organismal Systems > Digestive system

[Genes]
- GJA_5031: 5-formyltetrahydrofolate cyclo-ligase [K01934; EC 6.3.3.2]
- GJA_2217: dihydrofolate reductase family protein [K00287; EC 1.5.1.3]
- GJA_3818: serine hydroxymethyltransferase family protein [K00600; EC 2.1.2.1]
- thyA (GJA_2225): thymidylate synthase [K00560; EC 2.1.1.45]
- metH (GJA_4631): methionine synthase [K00548; EC 2.1.1.13]
